A KEGG organism pathway
Organism: Vespa crabro (European hornet) (Eukaryotes > Animals > Insects > Hymenoptera)
Projected from a reference pathway through KEGG orthologs, so not all of it need apply to this organism.

Reactions:
  1-(1-Alkenyl)-sn-glycero-3-phosphocholine => sn-Glycero-3-phosphocholine. 1-(1-Alkenyl)-sn-glycero-3-phosphocholine + H2O <=> Aldehyde + sn-Glycero-3-phosphocholine (R02745, EC 3.3.2.2). Catalysed by alkenylglycerophosphocholine hydrolase: 124422210.
  sn-Glycero-3-phosphoethanolamine => 1-(1-Alkenyl)-sn-glycero-3-phosphoethanolamine. 1-(1-Alkenyl)-sn-glycero-3-phosphoethanolamine + H2O <=> Aldehyde + sn-Glycero-3-phosphoethanolamine (R03415, EC 3.3.2.2). Catalysed by alkenylglycerophosphocholine hydrolase: 124422210.
  O-1-Alk-1-enyl-2-acyl-sn-glycero-3-phosphoethanolamine => 1-(1-Alkenyl)-sn-glycero-3-phosphoethanolamine. O-1-Alk-1-enyl-2-acyl-sn-glycero-3-phosphoethanolamine + H2O <=> 1-(1-Alkenyl)-sn-glycero-3-phosphoethanolamine + Carboxylate (R07379, EC 3.1.1.4). Catalysed by secretory phospholipase A2: GXIVsPLA2 (124427353), 124429083, 124429553, 124432195; calcium-independent phospholipase A2: iPLA2-VIA (124428030).
  1-(1-Alkenyl)-sn-glycero-3-phosphoethanolamine => 1-(1-Alkenyl)-sn-glycero-3-phosphate. 1-(1-Alkenyl)-sn-glycero-3-phosphoethanolamine + H2O <=> 1-(1-Alkenyl)-sn-glycero-3-phosphate + Ethanolamine (R07388, EC 3.1.4.39). Catalysed by lysophospholipase D: 124428133, GDPD1-like.
  O-1-Alk-1-enyl-2-acyl-sn-glycero-3-phosphoethanolamine <=> 1-Alkenyl-2-acylglycerol. O-1-Alk-1-enyl-2-acyl-sn-glycero-3-phosphoethanolamine + CMP <=> 1-Alkenyl-2-acylglycerol + CDP-ethanolamine (R07384, EC 2.7.8.1). Catalysed by ethanolaminephosphotransferase: 124426446; choline/ethanolamine phosphotransferase: bbc (124422950).
  O-1-Alk-1-enyl-2-acyl-sn-glycero-3-phosphoethanolamine => 2-Acyl-1-(1-alkenyl)-sn-glycero-3-phosphate. O-1-Alk-1-enyl-2-acyl-sn-glycero-3-phosphoethanolamine + H2O <=> 2-Acyl-1-(1-alkenyl)-sn-glycero-3-phosphate + Ethanolamine (R07385, EC 3.1.4.4). Catalysed by phospholipase D1/2: Pld (124431450); phospholipase D3/4: 124425815.
  1-Alkyl-2-acetyl-sn-glycerol => 2-Acetyl-1-alkyl-sn-glycero-3-phosphocholine. CDP-choline + 1-Alkyl-2-acetyl-sn-glycerol <=> CMP + 2-Acetyl-1-alkyl-sn-glycero-3-phosphocholine (R04321, EC 2.7.8.2). Catalysed by choline/ethanolamine phosphotransferase: bbc.
  2-Acetyl-1-alkyl-sn-glycero-3-phosphocholine => 1-Organyl-2-lyso-sn-glycero-3-phosphocholine. 2-Acetyl-1-alkyl-sn-glycero-3-phosphocholine + H2O <=> 1-Organyl-2-lyso-sn-glycero-3-phosphocholine + Acetate (R04452, EC 3.1.1.47). Catalysed by platelet-activating factor acetylhydrolase IB subunit alpha: Lis-1 (124422604).
  1-Organyl-2-lyso-sn-glycero-3-phosphocholine => 2-Acetyl-1-alkyl-sn-glycero-3-phosphocholine. Acetyl-CoA + 1-Organyl-2-lyso-sn-glycero-3-phosphocholine <=> CoA + 2-Acetyl-1-alkyl-sn-glycero-3-phosphocholine (R03437, EC 2.3.1.67). Catalysed by lysophosphatidylcholine acyltransferase / lyso-PAF acetyltransferase: LPCAT (124426391).
  1-Organyl-2-lyso-sn-glycero-3-phosphocholine => 1-Radyl-2-acyl-sn-glycero-3-phosphocholine. Acyl-CoA + 1-Organyl-2-lyso-sn-glycero-3-phosphocholine <=> CoA + 1-Radyl-2-acyl-sn-glycero-3-phosphocholine (R03438, EC 2.3.1.23). Catalysed by lysophosphatidylcholine acyltransferase / lyso-PAF acetyltransferase: LPCAT.
  1-Radyl-2-acyl-sn-glycero-3-phosphocholine => 1-Organyl-2-lyso-sn-glycero-3-phosphocholine. 1-Radyl-2-acyl-sn-glycero-3-phosphocholine + H2O <=> 1-Organyl-2-lyso-sn-glycero-3-phosphocholine + Carboxylate (R07387, EC 3.1.1.4). Catalysed by secretory phospholipase A2: GXIVsPLA2, 124429083, 124429553, 124432195; calcium-independent phospholipase A2: iPLA2-VIA.
  2-Acyl-1-alkyl-sn-glycero-3-phosphate => 1-Alkyl-2-acylglycerol. 2-Acyl-1-alkyl-sn-glycero-3-phosphate + H2O <=> 1-Alkyl-2-acylglycerol + Orthophosphate (R04162, EC 3.1.3.4). Catalysed by phospholipid phosphatase: 124425129, wun (124427136).
  1-Alkyl-2-acylglycerol => 1-Alkyl-2-acylglycerophosphoethanolamine. CDP-ethanolamine + 1-Alkyl-2-acylglycerol <=> CMP + 1-Alkyl-2-acylglycerophosphoethanolamine (R06364, EC 2.7.8.1). Catalysed by ethanolaminephosphotransferase: 124426446; choline/ethanolamine phosphotransferase: bbc.
  1-Alkyl-2-acylglycerophosphoethanolamine => O-1-Alk-1-enyl-2-acyl-sn-glycero-3-phosphoethanolamine. 1-Alkyl-2-acylglycerophosphoethanolamine + 2 Ferrocytochrome b5 + Oxygen + 2 H+ <=> O-1-Alk-1-enyl-2-acyl-sn-glycero-3-phosphoethanolamine + 2 Ferricytochrome b5 + 2 H2O (R04571, EC 1.14.19.77). Catalysed by plasmanylethanolamine desaturase: Kua (124424766).
  1-Alkyl-2-acylglycerol => 1-Radyl-2-acyl-sn-glycero-3-phosphocholine. 1-Alkyl-2-acylglycerol + CDP-choline <=> 1-Radyl-2-acyl-sn-glycero-3-phosphocholine + CMP (R07389, EC 2.7.8.2). Catalysed by choline/ethanolamine phosphotransferase: bbc.
  Acylglycerone phosphate => O-Alkylglycerone phosphate. Acylglycerone phosphate + Long-chain alcohol <=> O-Alkylglycerone phosphate + Long-chain acid anion (R04311, EC 2.5.1.26). Catalysed by alkyldihydroxyacetonephosphate synthase: Agps (124428887).

Other genes on the map:
  [EC:3.1.4.39]

Name of this pathway: Ether lipid metabolism - Vespa crabro (European hornet)
KEGG pathway vcrb00565
Class: Metabolism > Lipid metabolism
